Pathway: Protein export - Pasteurella dagmatis
KEGG pathway pdag03060
Organism: Pasteurella dagmatis (Prokaryotes > Bacteria > other Gammaproteobacteria > Pasteurella)
Genes are placed on KEGG's reference pathway by orthology. The organism may not use every step.
Class: Genetic Information Processing > Folding, sorting and degradation

The protein export is the active transport of proteins from the cytoplasm to the exterior of the cell, or to the periplasmic compartment in Gram-negative bacteria. The sec dependent pathway is the general protein export system that transports newly synthesized proteins into or across the cell membrane. The translocation channel is formed from a conserved trimeric membrane protein complex, called the Sec61/SecY complex. The twin-arginine translocation (Tat) pathway is another protein transport system that transports folded proteins in bacteria, archaea, and chloroplasts. Many Tat systems comprise three functionally different membrane proteins, TatA, TatB, and TatC, but TatA and TatE seem to have overlapping functions, with TatA having by far the more important role.

## Genes
* secY (4362423_01885): Preprotein translocase subunit SecY [K03076]
* secE (4362423_01509): preprotein translocase subunit SecE [K03073]
* secG (4362423_01142): protein-export membrane protein SecG [K03075]
* secD (4362423_00433): preprotein translocase subunit SecD [K03072]
* secF (4362423_00432): preprotein translocase subunit SecF [K03074]
* yajC (4362423_00434): membrane protein [K03210]
* yidC (4362423_02139): YidC/Oxa1 family membrane protein insertase [K03217]
* secA (4362423_02088): protein translocase subunit SecA [K03070; EC 7.4.2.8]
* secB (4362423_01746): protein-export protein SecB [K03071]
* ffh (4362423_02124): signal recognition particle protein [K03106; EC 3.6.5.4]
* ftsY (4362423_01841): cell division protein FtsY [K03110]
* tatA (4362423_01482): twin arginine translocase protein A [K03116]
* tatB (4362423_01483): Sec-independent protein translocase protein TatB [K03117]
* tatC (4362423_01484): Sec-independent protein translocase protein TatC [K03118]
* lepB (4362423_00356): signal peptidase I [K03100; EC 3.4.21.89]
* lspA (4362423_01442): lipoprotein signal peptidase [K03101; EC 3.4.23.36]
